Glycogen biosynthesis in Catalinimonas alkaloidigena

Class: Glycan biosynthesis. Proteins placed by automatic annotation (unreviewed entries).

Other members. Genes: glgB (SAMN05421823_1092, A0A1G9NWT6)
